NAD Metabolism in Spirosoma luteum DSM 19990
Subsystem of EMBL GEMs Spirosoma luteum DSM 19990, a genome-scale metabolic model of Spirosoma luteum DSM 19990. It holds 5 reactions and 4 genes.
The model file names no subsystems; reactions are grouped by the subsystem or pathway that their identifiers have in BiGG, VMH, KEGG or MetaCyc, so a group may be only a fragment of its pathway.

1. Nicotinamide ribonucleotide phosphohydrolase, EC 3.1.3.5
   H2O + NMN => Phosphate + N Ribosylnicotinamide C11H15N2O5  (cytosol)
   Genes: WP_018619427.1 or WP_018620961.1 or WP_018620962.1

2. Purine nucleoside phosphorylase, EC 2.4.2.1
   Phosphate + N Ribosylnicotinamide C11H15N2O5 <=> H+ + Nicotinamide + Alpha-D-Ribose 1-phosphate  (cytosol)
   Genes: WP_026260791.1

3. Nucleotide phosphatase, EC 2.4.2.1
   H+ + Nicotinate + Alpha-D-Ribose 1-phosphate => Phosphate + Nicotinate D-ribonucleoside  (cytosol)
   Genes: WP_026260791.1

4. Nicotinate D-ribonucleotide synthase (ATP), EC 2.7.1.173
   ATP + Nicotinate D-ribonucleoside => ADP + H+ + Nicotinate D-ribonucleotide  (cytosol)
   Genes: WP_018620961.1 or WP_018620962.1

5. 5'-nucleotidase, EC 3.1.3.5
   H2O + Nicotinate D-ribonucleotide => Phosphate + Nicotinate D-ribonucleoside  (cytosol)
   Genes: WP_018619427.1